Pathway: Flagellar assembly - Campylobacter hyointestinalis
KEGG pathway chyo02040
Organism: Campylobacter hyointestinalis (Prokaryotes > Bacteria > Campylobacterota > Campylobacter)
Genes are placed on KEGG's reference pathway by orthology. The organism may not use every step.
Class: Cellular Processes > Cell motility

Genes:
flgA (CHH_0953): flagellar basal body P-ring formation protein FlgA [K02386]
flgB (CHH_1091): flagellar basal-body rod protein FlgB [K02387]
flgC (CHH_1092): flagellar basal-body rod protein FlgC [K02388]
flgD (CHH_0011): flagellar basal-body rod modification protein FlgD [K02389]
flgE (CHH_0010): flagellar hook protein FlgE [K02390]
flgE2 (CHH_1742): flagellar hook protein FlgE [K02390]
flgG2 (CHH_1177): flagellar basal-body rod protein FlgF [K02391]
flgG (CHH_1176): flagellar basal-body rod protein FlgG [K02392]
flgH (CHH_0750): flagellar L-ring protein FlgH [K02393]
flgI (CHH_0399): flagellar P-ring protein FlgI [K02394]
CHH_0400: peptidoglycan hydrolase FlgJ [K02395]
flgK (CHH_0403): flagellar hook-associated protein 1 [K02396]
flgL (CHH_0858): flagellar hook-associated protein 3 FlgL [K02397]
flhA (CHH_0657): flagellar biosynthesis protein FlhA [K02400]
flhB (CHH_1467): flagellar biosynthesis protein FlhB [K02401]
fliA (CHH_1549): RNA polymerase sigma factor FliA [K02405]
flaC (CHH_1179): flagellin [K02406]
fla1 (CHH_1463): flagellin [K02406]
fla2 (CHH_1631): flagellin [K02406]
fla3 (CHH_1632): flagellin [K02406]
fliD (CHH_0395): flagellar hook-associated protein 2 [K02407]
fliE (CHH_1093): flagellar hook-basal body complex protein FliE [K02408]
fliF (CHH_0260): flagellar M-ring protein FliF [K02409]
fliG (CHH_0259): flagellar motor switch protein FliG [K02410]
fliH (CHH_0258): flagellar assembly protein FliH [K02411]
fliI (CHH_1680): flagellar export apparatus, flagellum-specific ATP synthase FliI [K02412; EC 7.4.2.8]
fliK (CHH_0012): flagellar hook-length control protein FliK [K02414]
fliL (CHH_0789): flagellar protein FliL [K02415]
fliM (CHH_1550): flagellar motor switch protein FliM [K02416]
fliN (CHH_1456): flagellar motor switch protein FliN [K02417]
fliY (CHH_1551): flagellar motor switch protein FliN [K02417]
fliP (CHH_1032): flagellar biosynthesis protein FliP [K02419]
fliQ (CHH_0191): flagellar biosynthesis protein FliQ [K02420]
fliR (CHH_0322): flagellar biosynthesis protein FliR [K02421]
fliS (CHH_0394): flagellar secretion chaperone FliS [K02422]
CHH_0710: amino acid ABC transporter, periplasmic cysteine-binding protein [K02424]
motA (CHH_0241): flagellar motor protein [K02556]
motB (CHH_0240): flagellar motor protein [K02557]
rpoD (CHH_1178): RNA polymerase primary sigma factor [K03086]
rpoN (CHH_0966): RNA polymerase sigma-54 factor [K03092]
flgP (CHH_1503): outer membrane protein FlgP [K09860]
flgQ (CHH_1502): flagellar motility protein FlgQ [K24346]
